A KEGG organism pathway
Organism: Citrobacter braakii (Prokaryotes > Bacteria > Enterobacteria > Citrobacter)
The steps and any description are KEGG's general ones. This genome's genes are matched to them by orthology.

[Reaction sequence 1]
Step 1: Pyruvate => (S)-2-Acetolactate. (S)-2-Acetolactate + CO2 <=> 2 Pyruvate (R00226, EC 2.2.1.6). Catalysed by acetolactate synthase I/II/III large subunit: A6J81_13000, A6J81_16970, A6J81_17415; acetolactate synthase I/III small subunit: A6J81_12995, ilvN (A6J81_17420); acetolactate synthase II small subunit: A6J81_16965.
Step 2: (S)-2-Acetolactate <=> 3-Hydroxy-3-methyl-2-oxobutanoic acid (R05071, EC 1.1.1.86). Catalysed by ketol-acid reductoisomerase: A6J81_16935.
Step 3: 3-Hydroxy-3-methyl-2-oxobutanoic acid <=> (R)-2,3-Dihydroxy-3-methylbutanoate. (R)-2,3-Dihydroxy-3-methylbutanoate + NADP+ <=> 3-Hydroxy-3-methyl-2-oxobutanoic acid + NADPH + H+ (R04440, EC 1.1.1.86). Catalysed by ketol-acid reductoisomerase: A6J81_16935.
* Alternative to steps 2-3: (S)-2-Acetolactate => (R)-2,3-Dihydroxy-3-methylbutanoate. (R)-2,3-Dihydroxy-3-methylbutanoate + NADP+ <=> (S)-2-Acetolactate + NADPH + H+ (R04439, EC 1.1.1.86). Catalysed by ketol-acid reductoisomerase: A6J81_16935.
Step 4: (R)-2,3-Dihydroxy-3-methylbutanoate => 3-Methyl-2-oxobutanoic acid. (R)-2,3-Dihydroxy-3-methylbutanoate <=> 3-Methyl-2-oxobutanoic acid + H2O (R04441, EC 4.2.1.9). Catalysed by dihydroxy-acid dehydratase: A6J81_16955.
Step 5: 3-Methyl-2-oxobutanoic acid => L-Valine. L-Valine + 2-Oxoglutarate <=> 3-Methyl-2-oxobutanoic acid + L-Glutamate (R01214, EC 2.6.1.42). Catalysed by branched-chain amino acid aminotransferase: A6J81_16960.
Step 6: New starting compound: 2-Oxobutanoate => (S)-2-Aceto-2-hydroxybutanoate. Pyruvate + 2-Oxobutanoate <=> (S)-2-Aceto-2-hydroxybutanoate + CO2 (R08648, EC 2.2.1.6). Catalysed by acetolactate synthase I/II/III large subunit: A6J81_13000, A6J81_16970, A6J81_17415; acetolactate synthase I/III small subunit: A6J81_12995, ilvN; acetolactate synthase II small subunit: A6J81_16965.
Step 7: (S)-2-Aceto-2-hydroxybutanoate <=> (R)-3-Hydroxy-3-methyl-2-oxopentanoate (R05069, EC 1.1.1.86). Catalysed by ketol-acid reductoisomerase: A6J81_16935.
Step 8: (R)-3-Hydroxy-3-methyl-2-oxopentanoate <=> (R)-2,3-Dihydroxy-3-methylpentanoate. (R)-2,3-Dihydroxy-3-methylpentanoate + NADP+ <=> (R)-3-Hydroxy-3-methyl-2-oxopentanoate + NADPH + H+ (R05068, EC 1.1.1.86). Catalysed by ketol-acid reductoisomerase: A6J81_16935.
Step 9: (R)-2,3-Dihydroxy-3-methylpentanoate => (S)-3-Methyl-2-oxopentanoic acid. (R)-2,3-Dihydroxy-3-methylpentanoate <=> (S)-3-Methyl-2-oxopentanoic acid + H2O (R05070, EC 4.2.1.9). Catalysed by dihydroxy-acid dehydratase: A6J81_16955.
Step 10: (S)-3-Methyl-2-oxopentanoic acid => L-Isoleucine. L-Isoleucine + 2-Oxoglutarate <=> (S)-3-Methyl-2-oxopentanoic acid + L-Glutamate (R02199, EC 2.6.1.42). Catalysed by branched-chain amino acid aminotransferase: A6J81_16960.

[Reaction sequence 2]
Step 1: 3-Methyl-2-oxobutanoic acid + Acetyl-CoA => alpha-Isopropylmalate. alpha-Isopropylmalate + CoA <=> Acetyl-CoA + 3-Methyl-2-oxobutanoic acid + H2O (R01213, EC 2.3.3.13). Catalysed by 2-isopropylmalate synthase: A6J81_13010.
Step 2: alpha-Isopropylmalate <=> (2R,3S)-3-Isopropylmalate. alpha-Isopropylmalate <=> 2-Isopropylmaleate + H2O (R03968, EC 4.2.1.33). Catalysed by 3-isopropylmalate/(R)-2-methylmalate dehydratase large subunit: leuC (A6J81_13020); 3-isopropylmalate/(R)-2-methylmalate dehydratase small subunit: leuD (A6J81_13025). Then: (2R,3S)-3-Isopropylmalate <=> 2-Isopropylmaleate + H2O (R04001, EC 4.2.1.33). Catalysed by 3-isopropylmalate/(R)-2-methylmalate dehydratase large subunit: leuC; 3-isopropylmalate/(R)-2-methylmalate dehydratase small subunit: leuD.
Step 3: (2R,3S)-3-Isopropylmalate => 4-Methyl-2-oxopentanoate. (2R,3S)-3-Isopropylmalate + NAD+ <=> (2S)-2-Isopropyl-3-oxosuccinate + NADH + H+ (R04426, EC 1.1.1.85). Catalysed by 3-isopropylmalate dehydrogenase: leuB (A6J81_13015). Then: 4-Methyl-2-oxopentanoate + CO2 <=> (2S)-2-Isopropyl-3-oxosuccinate (R01652). Non-enzymatic.

[Reaction sequence 3 (genes listed for only part of it)]
Step 1: Pyruvate => (R)-2-Methylmalate. Reaction R07399. No gene is listed for this step.
Step 2: (R)-2-Methylmalate => 2-Methylmaleate. (R)-2-Methylmalate <=> 2-Methylmaleate + H2O (R03896, EC 4.2.1.35). Catalysed by 3-isopropylmalate/(R)-2-methylmalate dehydratase large subunit: leuC; 3-isopropylmalate/(R)-2-methylmalate dehydratase small subunit: leuD.
Step 3: 2-Methylmaleate => D-erythro-3-Methylmalate. 2-Methylmaleate + H2O <=> D-erythro-3-Methylmalate (R03898, EC 4.2.1.35). Catalysed by 3-isopropylmalate/(R)-2-methylmalate dehydratase large subunit: leuC; 3-isopropylmalate/(R)-2-methylmalate dehydratase small subunit: leuD.
Step 4: D-erythro-3-Methylmalate => 2-Oxobutanoate. 2-Oxobutanoate + CO2 + NADH + H+ <=> D-erythro-3-Methylmalate + NAD+ (R00994, EC 1.1.1.85). Catalysed by 3-isopropylmalate dehydrogenase: leuB.

[Further reactions]
* L-Threonine => 2-Oxobutanoate. L-Threonine <=> 2-Oxobutanoate + Ammonia (R00996, EC 4.3.1.19). Catalysed by threonine dehydratase: ilvA (A6J81_16950), A6J81_20305.
* 3-Methyl-2-oxobutanoic acid <=> L-Valine. L-Valine + Pyruvate <=> 3-Methyl-2-oxobutanoic acid + L-Alanine (R01215, EC 2.6.1.66). Catalysed by valine--pyruvate aminotransferase: A6J81_18090; alanine-synthesizing transaminase: A6J81_24775.
* L-Leucine <=> 4-Methyl-2-oxopentanoate. L-Leucine + 2-Oxoglutarate <=> 4-Methyl-2-oxopentanoate + L-Glutamate (R01090, EC 2.6.1.42). Catalysed by branched-chain amino acid aminotransferase: A6J81_16960.

Name of this pathway: Valine, leucine and isoleucine biosynthesis - Citrobacter braakii
KEGG pathway cbra00290
Class: Metabolism > Amino acid metabolism

[Modules complete in this genome]
* Valine/isoleucine biosynthesis, pyruvate => valine / 2-oxobutanoate => isoleucine (M00019)
* Isoleucine biosynthesis, threonine => 2-oxobutanoate => isoleucine (M00570)
* Leucine biosynthesis, 2-oxoisovalerate => 2-oxoisocaproate (M00432)
